Organism: Selaginella moellendorffii
Source: MapMan bin assignment (PLAZA 5.0)

Component (1):
SMO364G0399

MapMan bin: Chromatin organisation > DNA methylation > RNA-independent DNA methylation > ASI1-AIPP1-EDM2 chromatin silencing regulator complex
Identifier: 12.5.2.5
Parent bin: Chromatin organisation > DNA methylation > RNA-independent DNA methylation
Child terms with annotated genes: Chromatin organisation > DNA methylation > RNA-independent DNA methylation > ASI1-AIPP1-EDM2 chromatin silencing regulator complex > component AIPP1/EDM3 (1)
